[NiFe] hydrogenase maturation in Shewanella loihica PV-4

Class: Protein modification. Proteins placed by automatic annotation (unreviewed entries).

Member. Genes: Shew_1760 (A3QDS8)
  C-terminal L-cysteinyl-[HypE protein] + carbamoyl phosphate + ATP + H2O = C-terminal S-carboxamide-L-cysteinyl-[HypE protein] + AMP + phosphate + diphosphate + H(+) [RHEA:55636]
